Molybdopterin biosynthesis in Muriicola jejuensis

Class: Cofactor biosynthesis. Proteins placed by automatic annotation (unreviewed entries).

Member: molybdopterin molybdotransferase (EC 2.10.1.1). Genes: GWK09_12175 (A0A6P0UDD6)
  adenylyl-molybdopterin + molybdate = Mo-molybdopterin + AMP + H(+) [RHEA:35047]
Member: GTP 3',8-cyclase (EC 4.1.99.22). Genes: moaA (GWK09_12160, A0A6P0UHI5)
  GTP + AH2 + S-adenosyl-L-methionine = (8S)-3',8-cyclo-7,8-dihydroguanosine 5'-triphosphate + 5'-deoxyadenosine + L-methionine + A + H(+) [RHEA:49576]
Other members. Genes: moaC (GWK09_04165, A0A6P0UDD5), GWK09_12155 (A0A6P0UE42)
